MapMan bin: Lipid metabolism > glycerolipid biosynthesis > triacylglycerol > phospholipid:diacylglycerol acyltransferase activities > phospholipid:diacylglycerol acyltransferase (PDAT)
Species: Triticum turgidum
Database: MapMan bin assignment (PLAZA 5.0)
Identifier: 5.2.3.2.1
Parent bin: Lipid metabolism > glycerolipid biosynthesis > triacylglycerol > phospholipid:diacylglycerol acyltransferase activities

Genes assigned to this bin (1):
- TRITD5Bv1G125870
